A KEGG organism pathway
Organism: Halapricum salinum (Prokaryotes > Archaea > Methanobacteriota > Halapricum)
Projected from a reference pathway through KEGG orthologs, so not all of it need apply to this organism.

Reaction sequence 1
1) Pyruvate => (R)-2-Methylmalate. Acetyl-CoA + Pyruvate + H2O <=> (R)-2-Methylmalate + CoA (R07399, EC 2.3.3.21). Catalysed by (R)-citramalate synthase: DV733_08015.
2) (R)-2-Methylmalate <=> 2-Methylmaleate. (R)-2-Methylmalate <=> 2-Methylmaleate + H2O (R03896, EC 4.2.1.35). Catalysed by 3-isopropylmalate/(R)-2-methylmalate dehydratase large subunit: leuC (DV733_11725); 3-isopropylmalate/(R)-2-methylmalate dehydratase small subunit: leuD (DV733_11720).
3) 2-Methylmaleate <=> D-erythro-3-Methylmalate. 2-Methylmaleate + H2O <=> D-erythro-3-Methylmalate (R03898, EC 4.2.1.35). Catalysed by 3-isopropylmalate/(R)-2-methylmalate dehydratase large subunit: leuC; 3-isopropylmalate/(R)-2-methylmalate dehydratase small subunit: leuD.
4) D-erythro-3-Methylmalate <=> 2-Oxobutanoate. 2-Oxobutanoate + CO2 + NADH + H+ <=> D-erythro-3-Methylmalate + NAD+ (R00994, EC 1.1.1.85). Catalysed by 3-isopropylmalate dehydrogenase: DV733_01020.

Further reactions
  Pyruvate => (S)-2-Acetolactate. (S)-2-Acetolactate + CO2 <=> 2 Pyruvate (R00226, EC 2.2.1.6). Catalysed by acetolactate synthase I/II/III large subunit: ilvB (DV733_11745); acetolactate synthase I/III small subunit: DV733_11740.
  Itaconate <=> Itaconyl-CoA. ATP + Itaconate + CoA <=> ADP + Orthophosphate + Itaconyl-CoA (R02404, EC 6.2.1.5). Catalysed by succinyl-CoA synthetase alpha subunit: DV733_04655; succinyl-CoA synthetase beta subunit: DV733_04650.

This pathway is C5-Branched dibasic acid metabolism - Halapricum salinum.
KEGG pathway hsn00660
Class: Metabolism > Carbohydrate metabolism

Modules complete in this genome
  Isoleucine biosynthesis, pyruvate => 2-oxobutanoate (M00535)
